Lipid metabolism > lipid droplet-associated activities > lipid droplet structural protein (OLEOSIN/OLO)
Solanum lycopersicum, MapMan bin assignment (MapMan store resource 539)

Identifier: 5.8.2
Parent bin: Lipid metabolism > lipid droplet-associated activities

Genes assigned to this bin (10):
LOC101245571, LOC101249653, LOC101250895, LOC101258143, LOC101258512, LOC101259407, LOC101263037, LOC101263398, LOC104648541, Solyc08g078160
